# Protein homeostasis > proteolysis > cysteine-type peptidase activities > C26-class gamma-glutamyl peptidase

Organism: Lonicera japonica
Source: MapMan bin assignment (PLAZA 5.0)

Genes assigned to this bin (2):
- Lj5A229G54
- Lj7C465T11

Identifier: 19.4.1.5
Parent bin: Protein homeostasis > proteolysis > cysteine-type peptidase activities
